# Cytoskeleton organisation > endoplasmic reticulum-cytoskeleton-plasma membrane interface > actin-binding protein (NET3)

Organism: Citrus clementina
Source: MapMan bin assignment (PLAZA 5.0)

Genes assigned to this bin (1):
- LOC18048168 (protein NETWORKED 3C)

Identifier: 20.7.2
Parent bin: Cytoskeleton organisation > endoplasmic reticulum-cytoskeleton-plasma membrane interface
